EMBL GEMs Propionispora vibrioides DSM 13305: genome-scale metabolic model of Propionispora vibrioides DSM 13305
Built automatically with CarveMe from the RefSeq genome (Machado et al. 2018, PMID 30192979).

The model has 1679 reactions, 1222 metabolites and 910 genes. Metabolites by compartment: cytosol 829, periplasm 208, extracellular space 185.
The model file names no subsystems; reactions are grouped by the subsystem or pathway that their identifiers have in BiGG, VMH, KEGG or MetaCyc, so a group may be only a fragment of its pathway.

Subsystems (reactions, genes):
- Exchange and demand reactions: 184, 0
- Transport, Inner Membrane: 122, 74
- Glycerophospholipid metabolism: 119, 14
- Cofactor and Prosthetic Group Biosynthesis: 114, 95
- Cell Envelope Biosynthesis: 103, 51
- Transport: 92, 128
- Nucleotide Salvage Pathway: 92, 52
- Alternate Carbon Metabolism: 85, 128
- Transport, Outer Membrane Porin: 80, 1
- Lipopolysaccharide Biosynthesis / Recycling: 50, 19
- Membrane Lipid Metabolism: 35, 11
- Inorganic Ion Transport and Metabolism: 34, 10
- Transport, extracellular: 31, 25
- Arginine and proline metabolism: 29, 28
- Purine and Pyrimidine Biosynthesis: 24, 26
- Tyrosine, Tryptophan, and Phenylalanine Metabolism: 22, 30
- Reactions with no subsystem: 21, 21
- Transport, Outer Membrane: 19, 5
- Glycolysis / Gluconeogenesis: 19, 34
- Valine, leucine, and isoleucine metabolism: 18, 16
- Methionine Metabolism: 17, 17
- Murein Recycling: 16, 12
- Histidine metabolism: 15, 16
- Amino acids and related molecules: 14, 10
- Threonine and Lysine Metabolism: 14, 17
- Pyruvate metabolism: 12, 21
- Cysteine Metabolism: 12, 16
- Pentose phosphate pathway: 12, 27
- Murein Biosynthesis: 12, 5
- Folate Metabolism: 11, 10
- Glycine and Serine Metabolism: 10, 17
- Alanine and Aspartate Metabolism: 9, 11
- Carbohydrates and related molecules: 9, 7
- Membrane Metabolism: 9, 0
- Central Metabolism: 8, 11
- Amino Acid Metabolism: 8, 10
- Nitrogen metabolism: 8, 7
- Citric Acid Cycle: 7, 13
- Aromatic Compound degradation: 7, 2
- Oxidative Phosphorylation: 7, 9
- Fatty Acid Metabolism: 7, 0
- Lipids: 6, 3
- Methylglyoxal Metabolism: 6, 7
- Lysine metabolism: 6, 3
- Energy Metabolism: 6, 10
- 4 hydroxyphenylacetate catabolism: 5, 4
- Vitamins and Cofactor Biosynthesis: 5, 5
- Glutamate metabolism: 5, 6
- Sulfur metabolism: 5, 2
- Fatty acid synthesis: 4, 2
- Fructose and mannose metabolism: 4, 7
- Butanoate metabolism: 3, 3
- Fatty Acid Degradation: 3, 4
- Riboflavin metabolism: 3, 3
- Lysine biosynthesis: 3, 2
- Nucleotide Metabolism: 3, 4
- Glycerolipid metabolism: 3, 6
- Membrane bioenergetics: 3, 4
- Pyrimidine metabolism: 3, 3
- Fatty acid activation: 3, 2
- Starch and sucrose metabolism: 3, 2
- Mannan Metabolism: 3, 1
- Glycine, serine, alanine, and threonine metabolism: 3, 3
- NAD Metabolism: 3, 4
- PHAs Metabolism: 2, 0
- Aromatic Acid Breakdown: 2, 2
- Tyrosine metabolism: 2, 1
- Nucleotides: 2, 3
- Tryptophan metabolism: 2, 5
- Purine metabolism: 2, 1
- ATP-driven transport: 2, 8
- Alternate Carbon and Nitrogen source, Amines and Polyamines Metabolism: 2, 1
- cyanophycin metabolism: 2, 2
- Secondary transporters: 2, 0
- Pyrimidine catabolism: 2, 2
- Polyprenyl Metabolism: 2, 1
- Glyoxylate Metabolism: 2, 2
- Nitrite metabolism: 2, 3
- Redox Metabolism: 2, 1
- Biomass and maintenance functions: 2, 4
- TCA cycle: 2, 6
- Anaplerotic Reactions: 2, 3
- Aminosugars metabolism: 1, 1
- IMP Biosynthesis: 1, 1
- Phenylalanine, tyrosine and tryptophan biosynthesis: 1, 2
- beta-Alanine metabolism: 1, 0
- Urea cycle/amino group metabolism: 1, 1
- Other Amino Acid Metabolism: 1, 2
- Transport, ABC system: 1, 3
- Folate biosynthesis: 1, 1
- Valine, leucine and isoleucine degradation: 1, 0
- Phosphate and sulfur: 1, 0
- Photosynthesis: 1, 0
- Respiratory chain: 1, 0
- Galactose metabolism: 1, 2
- Putative Transporters: 1, 1
- Glutathione metabolism: 1, 1
- Citrate cycle (TCA cycle): 1, 1
- Fatty acid elongation: 1, 2
- 1 2 Propanediol Catabolism: 1, 2
- Inositol Metabolism: 1, 1
- Propanoate metabolism: 1, 1
- Nicotinate and nicotinamide metabolism: 1, 1
- Other: 1, 0
- Nitrate Reduction Pathway: 1, 3
- Respiration: 1, 1
- Nucleotides and nucleic acids: 1, 1
- Raffinose Metabolism: 1, 1
- Pentose and glucuronate interconversions: 1, 1
- PEP-dependent transporter: 1, 5
- Alanine, aspartate and glutamate metabolism: 1, 0
- FUM transport: 1, 0
- SUC transport: 1, 0
- Lipopolysaccharide biosynthesis: 1, 1
- Cofactor and Prosthetic Group Metabolism: 1, 3
- Thiamine metabolism: 1, 0
- Aminosugar metabolism: 1, 1

Biomass reaction Biomass reaction: 0.000215957 10-Formyltetrahydrofolate + 0.497466 L-Alanine + 0.000215957 S-Adenosyl-L-methionine + 0.286451 L-Arginine + 0.233442 L-Asparagine + 0.233442 L-Aspartate + 52.4155 ATP + 0.00504062 Calcium + 0.00504062 Chloride + 0.000557809 Coenzyme A + 9.68419e-05 Co2+ + 0.129292 CTP + 0.000686609 Cu2+ + 0.0886878 L-Cysteine + 0.0253397 DATP + 0.0261638 DCTP + 0.0261638 DGTP + 0.0253397 DTTP + 0.000215957 Flavin adenine dinucleotide oxidized + 0.00650293 Fe2+ + 0.00756142 Fe3+ + 0.254849 L-Glutamine + 0.254849 L-Glutamate + 0.59329 Glycine + 0.208303 GTP + 47.0666 H2O + 0.0917461 L-Histidine + 0.281354 L-Isoleucine + 0.189029 Potassium + 0.436303 L-Leucine + 0.332324 L-Lysine + 0.148832 L-Methionine + 0.00840103 Magnesium + 0.000215957 5,10-Methylenetetrahydrofolate + 0.000669178 Mn2+ + 9.68419e-05 Menaquinol 8 + 0.00177318 Nicotinamide adenine dinucleotide + 0.000432883 Nicotinamide adenine dinucleotide phosphate + 0.179414 L-Phenylalanine + 0.214074 L-Proline + 0.000215957 Pyridoxal 5'-phosphate + 0.000215957 Riboflavin + 0.208977 L-Serine + 0.004201 Sulfate + 0.000215957 5,6,7,8-Tetrahydrofolate + 0.000215957 Thiamine diphosphate + 0.245675 L-Threonine + 0.0550478 L-Tryptophan + 0.133541 L-Tyrosine + 0.0968419 Undecaprenyl-diphospho-N-acetylmuramoyl-(N-acetylglucosamine)-L-ala-D-glu-meso-2,6-diaminopimeloyl-D-ala-D-ala + 0.139553 UTP + 0.409798 L-Valine + 0.000330231 Zinc => 52.2462 ADP + 52.2462 H+ + 52.242 Phosphate + 0.749462 Diphosphate